Organism: Citrus clementina
Source: MapMan bin assignment (PLAZA 5.0)

Genes assigned to this bin (1):
- LOC18044196 (ATP-dependent Clp protease adapter protein CLPS1, chloroplastic)

MapMan bin: Protein homeostasis > proteolysis > serine-type peptidase activities > chloroplast Clp-type protease complex > adaptor component ClpS
Identifier: 19.4.2.9.6
Parent bin: Protein homeostasis > proteolysis > serine-type peptidase activities > chloroplast Clp-type protease complex
